Organism: Rattus norvegicus

Ligands in cell-cell communication lists:
Cd274: listed by ConnectomeDB2025; inferred from the human pair; PMID 17629517, 18585785, 20587542, 37036990
Cd28 (T-cell-specific surface glycoprotein CD28): listed by ConnectomeDB2025; inferred from the human pair; PMID 17953528
Ctla4: listed by ConnectomeDB2025; inferred from the human pair; PMID 17953528

Receptor: Cd80